A KEGG organism pathway
Organism: Phocoena phocoena (harbor porpoise) (Eukaryotes > Animals > Mammals > Artiodactyla)
Projected from a reference pathway through KEGG orthologs, so not all of it need apply to this organism.
Only part of this genome's gene assignments is listed here.

## Interactions and regulation (reference wiring, genes placed by orthology)
* Tetrahydrobiopterin is linked to NOS3 (relation type not given).
* NOS3 activates Nitric oxide.
* Heparan sulfate/Chondroitin sulfate/Hyaluronate binds GPC1/SDC1/SDC4.
* GPC1/SDC1/SDC4 indirectly activates the complex of NOS3 + CAV1/CAV2/CAV3 + CALM1 group (CALM1, CALML4, CALM2, CALM3, 136118552 [CALM], 136119304 [CALM], 136129271 [CALM]) + HSP90AA1/HSP90AB1/HSP90B1.
* Calcium cation indirectly activates NOS3.
* KEAP1 dissociates from NFE2L2.
* NFE2L2 induces expression of HMOX1, GSTP1/136127056 [GSTP], NQO1, SQSTM1, TXN/TXN2, NOS3, NPPC, ASS1, THBD and PLAT.
* PECAM1 indirectly activates PIK3CB group (PIK3CB, PIK3CA, PIK3CD, PIK3R1, PIK3R2, PIK3R3).
* PIK3CB group indirectly activates AKT1/AKT3/AKT2 and ITGA2B/ITGAV/ITGB3.
* AKT1/AKT3/AKT2 activates NOS3 by phosphorylation.
* ITGA2B/ITGAV/ITGB3 activates SRC.
* SRC activates PTK2 by phosphorylation.
* PTK2 indirectly activates AKT1/AKT3/AKT2.
* PTK2 activates ARHGEF2.
* ARHGEF2 activates RHOA.
* RHOA activates ACTB/ACTG1.
* The complex of CDH5 + KDR + CTNNB1 indirectly activates PRKAA1/PRKAA2 and PIK3CB group.
* MAP2K5 activates MAPK7 by phosphorylation.
* MAPK7 activates NFE2L2 by phosphorylation.
* MEF2A/MEF2C induces expression of KLF2.
* KLF2 induces expression of HMOX1, GSTP1/136127056 [GSTP], NQO1, SQSTM1, TXN/TXN2, NOS3, NPPC, ASS1, THBD and PLAT.
* KLF2 binds NFKB1/RELA.
* NFKB1/RELA induces expression of MMP2, CTSL/136124921 [CTSL], 136138040 [CCL2], VCAM1, ICAM1, SELE, TNF, IL1A/IL1B, IFNG, PDGFA/PDGFB, EDN1 and VEGFA.
* NFE2L2 indirectly activates DUSP1.
* DUSP1 inhibits MAPK9/MAPK10/MAPK8 and MAPK13 group (MAPK13, MAPK14, MAPK12, MAPK11) by phosphorylation.
* MAPK13 group activates FOS/JUN by phosphorylation.
* FOS/JUN induces expression of MMP2, CTSL/136124921 [CTSL], 136138040 [CCL2], VCAM1, ICAM1, SELE, TNF, IL1A/IL1B, IFNG, PDGFA/PDGFB, EDN1 and VEGFA.
* MAPK9/MAPK10/MAPK8 activates FOS/JUN by phosphorylation.
* The complex of CDH5 + PECAM1 + KDR indirectly activates ITGAV/ITGB3.
* ITGAV/ITGB3 indirectly activates NFKB1/RELA.
* TNFRSF1A indirectly activates MAP3K7 and MAP3K5.
* MAP3K7 activates IKBKG/CHUK/IKBKB by phosphorylation.
* IKBKG/CHUK/IKBKB indirectly activates NFKB1/RELA.
* MAP3K5 activates MAP2K4/MAP2K7 and MAP2K4/MAP2K6 by phosphorylation.
* MAP2K4/MAP2K6 activates MAPK13 group by phosphorylation.
* MAP2K4/MAP2K7 activates MAPK9/MAPK10/MAPK8 by phosphorylation.
* IL1R1/IL1R2 indirectly activates MAP3K7 and MAP3K5.
* TP53 binds SUMO1/136131263 [SUMO].
* BMP4 activates BMPR2 group (BMPR2, ACVR2A, ACVR2B, ACVR1, BMPR1A, BMPR1B).
* BMPR2 group indirectly activates the complex of NOX1 + CYBA + NCF1 + NCF2 + RAC1/RAC2/RAC3.
* The complex of NOX1 + CYBA + NCF1 + NCF2 + RAC1/RAC2/RAC3 indirectly activates Superoxide.
* Peroxynitrite indirectly activates PRKCZ.
* PRKCZ inhibits MAPK7 by phosphorylation.
* PRKCZ binds PIAS4.
* The complex of PIAS4 + PRKCZ activates the complex of TP53 + SUMO1/136131263 [SUMO].
* TP53 indirectly inhibits BCL2.

## Genes
* NQO1 (136140319): NAD(P)H dehydrogenase (quinone) [K00355; EC 1.6.5.2]
* HMOX1 (136130638): heme oxygenase 1 [K00510; EC 1.14.14.18]
* PIK3CB (136121894): phosphatidylinositol-4,5-bisphosphate 3-kinase catalytic subunit alpha/beta/delta [K00922; EC 2.7.1.153]
* PIK3CA (136122218): phosphatidylinositol-4,5-bisphosphate 3-kinase catalytic subunit alpha/beta/delta [K00922; EC 2.7.1.153]
* PIK3CD (136137001): phosphatidylinositol-4,5-bisphosphate 3-kinase catalytic subunit alpha/beta/delta [K00922; EC 2.7.1.153]
* PLAT (136141693): tissue plasminogen activator [K01343; EC 3.4.21.68]
* CTSL (136124764): cathepsin L [K01365; EC 3.4.22.15]
* 136124921: cathepsin L [K01365; EC 3.4.22.15]
* MMP2 (136140611): matrix metalloproteinase-2 (gelatinase A) [K01398; EC 3.4.24.24]
* ASS1 (136124193): argininosuccinate synthase [K01940; EC 6.3.4.5]
* CTNNB1 (136129187): catenin beta 1 [K02105]
* BCL2 (136132770): apoptosis regulator Bcl-2 [K02161]
* CALM1 (136117914): calmodulin [K02183]
* 136118552: calmodulin [K02183]
* CALML4 (136118664): calmodulin [K02183]
* 136119304: calmodulin [K02183]
* 136129271: calmodulin [K02183]
* CALM2 (136133470): calmodulin [K02183]
* CALM3 (136140392): calmodulin [K02183]
* NFKB1 (136123425): nuclear factor NF-kappa-B p105 subunit [K02580]
* PIK3R1 (136120986): phosphoinositide-3-kinase regulatory subunit alpha/beta/delta [K02649]
* PIK3R2 (136121133): phosphoinositide-3-kinase regulatory subunit alpha/beta/delta [K02649]
* PIK3R3 (136139988): phosphoinositide-3-kinase regulatory subunit alpha/beta/delta [K02649]
* TNF (136130037): (RefSeq) tumor necrosis factor [K03156]
* TNFRSF1A (136130956): (RefSeq) tumor necrosis factor receptor superfamily member 1A [K03158]
* TXN (136124217): thioredoxin [K03671]
* TXN2 (136131112): thioredoxin [K03671]
* THBD (136135525): thrombomodulin [K03907]
* HSP90AA1 (136118223): molecular chaperone HtpG [K04079]
* HSP90AB1 (136128967): molecular chaperone HtpG [K04079]
* PDGFA (136134750): (RefSeq) platelet-derived growth factor subunit A isoform X1 [K04359]
* FOS (136117901): proto-oncogene protein c-fos [K04379]
* IL1A (136133449): (RefSeq) interleukin-1 alpha [K04383]
* IL1R1 (136133724): (RefSeq) interleukin-1 receptor type 1 isoform X1 [K04386]
* IL1R2 (136134048): (RefSeq) interleukin-1 receptor type 2 [K04387]
* RAC1 (136135112): Ras-related C3 botulinum toxin substrate 1 [K04392]
* MAP3K5 (136132246): mitogen-activated protein kinase kinase kinase 5 [K04426; EC 2.7.11.25]
* MAP3K7 (136131753): mitogen-activated protein kinase kinase kinase 7 [K04427; EC 2.7.11.25]
* MAP2K4 (136138072): mitogen-activated protein kinase kinase 4 [K04430; EC 2.7.12.2]
* MAP2K7 (136121677): mitogen-activated protein kinase kinase 7 [K04431; EC 2.7.12.2]
* MAP2K6 (136138033): mitogen-activated protein kinase kinase 6 [K04433; EC 2.7.12.2]
* MAPK9 (136120654): mitogen-activated protein kinase 8/9/10 (c-Jun N-terminal kinase) [K04440; EC 2.7.11.24]
* MAPK10 (136123458): mitogen-activated protein kinase 8/9/10 (c-Jun N-terminal kinase) [K04440; EC 2.7.11.24]
* MAPK8 (136136253): mitogen-activated protein kinase 8/9/10 (c-Jun N-terminal kinase) [K04440; EC 2.7.11.24]
* MAPK13 (136129974): p38 MAP kinase [K04441; EC 2.7.11.24]
* MAPK14 (136129975): p38 MAP kinase [K04441; EC 2.7.11.24]
* MAPK12 (136131549): p38 MAP kinase [K04441; EC 2.7.11.24]
* MAPK11 (136131550): p38 MAP kinase [K04441; EC 2.7.11.24]
* JUN (136124869): transcription factor AP-1 [K04448]
* TP53 (136138321): tumor protein p53 [K04451]
* MEF2C (136120557): MADS-box transcription enhancer factor 2C [K04454]
* AKT1 (136118632): RAC serine/threonine-protein kinase [K04456; EC 2.7.11.1]
* AKT3 (136136354): RAC serine/threonine-protein kinase [K04456; EC 2.7.11.1]
* AKT2 (136141045): RAC serine/threonine-protein kinase [K04456; EC 2.7.11.1]
* MAP2K5 (136118039): mitogen-activated protein kinase kinase 5 [K04463; EC 2.7.12.2]
* MAPK7 (136138264): mitogen-activated protein kinase 7 [K04464; EC 2.7.11.24]
* CHUK (136136679): inhibitor of nuclear factor kappa-B kinase subunit alpha [K04467; EC 2.7.11.10]
* RHOA (136129266): Ras homolog gene family, member A [K04513]
* IL1B (136134031): (RefSeq) interleukin-1 beta isoform X1 [K04519]
* BMP4 (136119115): (RefSeq) bone morphogenetic protein 4 isoform X1 [K04662]
* ACVR2A (136126012): activin receptor type-2A [K04670; EC 2.7.11.30]
* BMPR2 (136125531): bone morphogenetic protein receptor type-2 [K04671; EC 2.7.11.30]
* BMPR1A (136135930): bone morphogenetic protein receptor type-1A [K04673; EC 2.7.11.30]
* ACVR1 (136125552): activin receptor type-1 [K04675; EC 2.7.11.30]
* IFNG (136130509): (RefSeq) interferon gamma [K04687]
* RELA (136127446): transcription factor p65 [K04735]
* TRPV4 (136133323): transient receptor potential cation channel subfamily V member 4 [K04973]
* KDR (136123466): kinase insert domain protein receptor [K05098; EC 2.7.10.1]
* VEGFA (136128819): (RefSeq) vascular endothelial growth factor A, long form isoform X1 [K05448]
* NFE2L2 (136125341): nuclear factor erythroid 2-related factor 2 [K05638]
* ACTB (136134336): actin beta/gamma 1 [K05692]
* ACTG1 (136138031): actin beta/gamma 1 [K05692]
* SRC (136134900): tyrosine-protein kinase Src [K05704; EC 2.7.10.2]
* PTK2 (136137121): focal adhesion kinase 1 [K05725; EC 2.7.10.2]
* SDC1 (136133999): syndecan 1 [K06257]
* CAV1 (136127792): caveolin 1 [K06278]
* PECAM1 (136138788): platelet/endothelial cell adhesion molecule [K06471]
* ITGA2B (136137975): integrin alpha 2B [K06476]
* ITGAV (136126124): integrin alpha V [K06487]
* ICAM1 (136120621): intercellular adhesion molecule 1 [K06490]
* ITGB3 (136138537): integrin beta 3 [K06493]
* SELE (136121530): selectin, endothelial cell [K06494]
* VCAM1 (136118795): vascular cell adhesion molecule 1 [K06527]
* CDH5 (136140551): cadherin 5, type 2, VE-cadherin [K06533]
* PRKAA1 (136121676): 5'-AMP-activated protein kinase, catalytic alpha subunit [K07198; EC 2.7.11.31]
* PRKAA2 (136138806): 5'-AMP-activated protein kinase, catalytic alpha subunit [K07198; EC 2.7.11.31]
* IKBKB (136141826): inhibitor of nuclear factor kappa-B kinase subunit beta [K07209; EC 2.7.11.10]
* IKBKG (136142403): inhibitor of nuclear factor kappa-B kinase subunit gamma [K07210]
* RAC2 (136130879): Ras-related C3 botulinum toxin substrate 2 [K07860]
* RAC3 (136138781): Ras-related C3 botulinum toxin substrate 3 [K07861]
* NOX1 (136142484): NADPH oxidase 1 [K08008]
* CYBA (136141518): cytochrome b-245, alpha polypeptide [K08009]
* NCF2 (136125692): neutrophil cytosolic factor 2 [K08010]
* NCF1 (136135686): neutrophil cytosolic factor 1 [K08011]
* GPC1 (136125833): glypican 1 [K08107]
* MEF2A (136118122): MADS-box transcription enhancer factor 2A [K09260]
* HSP90B1 (136130854): heat shock protein 90kDa beta [K09487]
* KEAP1 (136120577): kelch-like protein 19 [K10456]
* SUMO1 (136125569): small ubiquitin-related modifier 1 [K12160]
* 136131263: small ubiquitin-related modifier 2-like isoform X1 [K12160]
* NPPC (136125804): (RefSeq) C-type natriuretic peptide [K12336]
* ARHGEF2 (136140112): Rho guanine nucleotide exchange factor 2 [K12791]
* CAV2 (136128141): caveolin 2 [K12958]
* CAV3 (136129251): caveolin 3 [K12959]
* NOS3 (136127814): nitric-oxide synthase, endothelial [K13242; EC 1.14.13.39]
* BMPR1B (136123945): bone morphogenetic protein receptor type-1B [K13578; EC 2.7.11.30]
* ACVR2B (136130048): activin receptor type-2B [K13596; EC 2.7.11.30]
* SQSTM1 (136119873): sequestosome 1 [K14381]
* 136138040: C-C motif chemokine 2 [K14624]
* PIAS4 (136120082): E3 SUMO-protein ligase PIAS4 [K16065; EC 2.3.2.27]
* SDC4 (136135422): syndecan 4 [K16338]
* EDN1 (136129232): (RefSeq) endothelin-1 [K16366]
* PDGFB (136130582): (RefSeq) platelet-derived growth factor subunit B isoform X1 [K17386]
* KLF2 (136120646): krueppel-like factor 2 [K17845]
* PRKCZ (136135608): atypical protein kinase C zeta type [K18952; EC 2.7.11.13]
* DUSP1 (136120493): dual specificity protein phosphatase 1 [K21278; EC 3.1.3.16, 3.1.3.48]
* GSTP1 (136127055): glutathione S-transferase P [K23790; EC 2.5.1.18]
* 136127056: glutathione S-transferase P [K23790; EC 2.5.1.18]

The pathway described above: Fluid shear stress and atherosclerosis - Phocoena phocoena (harbor porpoise)
KEGG pathway pphc05418
Class: Human Diseases > Cardiovascular disease
